EMBL GEMs Ornithinibacillus scapharcae TW25: Pentose phosphate pathway
Organism: Ornithinibacillus scapharcae TW25
7 reactions and 5 genes.
The model file names no subsystems; reactions are grouped by the subsystem or pathway that their identifiers have in BiGG, VMH, KEGG or MetaCyc, so a group may be only a fragment of its pathway.

reaction | equation | compartment | EC | gene rule | PMID
RPI: Ribose-5-phosphate isomerase | Alpha-D-Ribose 5-phosphate ⇌ D-Ribulose 5-phosphate | cytosol | 5.3.1.6 | WP_010099450.1 | -
RPE: Ribulose 5-phosphate 3-epimerase | D-Ribulose 5-phosphate ⇌ D-Xylulose 5-phosphate | cytosol | 5.1.3.1 | WP_010096719.1 | -
TKT1: Transketolase | Alpha-D-Ribose 5-phosphate + D-Xylulose 5-phosphate ⇌ Glyceraldehyde 3-phosphate + Sedoheptulose 7-phosphate | cytosol | 2.2.1.1 | WP_010093267.1 | -
TALA: Transaldolase | Glyceraldehyde 3-phosphate + Sedoheptulose 7-phosphate ⇌ D-Erythrose 4-phosphate + D-Fructose 6-phosphate | cytosol | 2.2.1.2 | WP_010099473.1 | -
TKT2: Transketolase | D-Erythrose 4-phosphate + D-Xylulose 5-phosphate ⇌ D-Fructose 6-phosphate + Glyceraldehyde 3-phosphate | cytosol | 2.2.1.1 | WP_010093267.1 | -
PFK_3: Phosphofructokinase (s7p) | ATP + Sedoheptulose 7-phosphate → ADP + H+ + Sedoheptulose 1,7-bisphosphate | cytosol | 2.7.1.11 | - | -
SBP: Sedoheptulose-bisphosphatase | H2O + Sedoheptulose 1,7-bisphosphate → Phosphate + Sedoheptulose 7-phosphate | cytosol | 3.1.3.37 | WP_010099470.1 | -

Genes: WP_010096719.1, WP_010099450.1, WP_010099470.1, WP_010099473.1, WP_010093267.1